Cysteine and methionine metabolism - Lentisphaerae bacterium WC36
KEGG pathway lbac00270
Organism: Lentisphaerae bacterium WC36 (Prokaryotes > Bacteria > Lentisphaerota > unclassified Lentisphaerota)
Projected from a reference pathway through KEGG orthologs, so not all of it need apply to this organism.
Only part of this genome's gene assignments is listed here.
Class: Metabolism > Amino acid metabolism

## Methionine degradation (module M00035, partly present)
1. L-Methionine => S-Adenosyl-L-methionine. Orthophosphate + Diphosphate + S-Adenosyl-L-methionine <=> ATP + L-Methionine + H2O (R00177, EC 2.5.1.6). Catalysed by S-adenosylmethionine synthetase: metK (LJT99_14775).
2. S-Adenosyl-L-methionine => S-Adenosyl-L-homocysteine. Reaction R04858.
3. S-Adenosyl-L-homocysteine => L-Homocysteine. S-Adenosyl-L-homocysteine + H2O <=> Adenosine + L-Homocysteine (R00192, EC 3.13.2.1). Catalysed by adenosylhomocysteinase: ahcY (LJT99_14785).
4. L-Serine + L-Homocysteine => L-Cystathionine. Reaction R01290.

## Further reactions
S-Adenosylmethioninamine => 5'-Methylthioadenosine. S-Adenosylmethioninamine + Putrescine <=> 5'-Methylthioadenosine + Spermidine (R01920, EC 2.5.1.16). Catalysed by spermidine synthase: speE (LJT99_11220).
5'-Methylthioadenosine => S-Methyl-5-thio-D-ribose 1-phosphate. 5'-Methylthioadenosine + Orthophosphate <=> Adenine + S-Methyl-5-thio-D-ribose 1-phosphate (R01402, EC 2.4.2.28). Catalysed by 5'-methylthioadenosine phosphorylase: mtnP (LJT99_00440).
O-Acetyl-L-serine + Hydrogen sulfide => L-Cysteine. O-Acetyl-L-serine + Hydrogen sulfide <=> L-Cysteine + Acetate (R00897, EC 2.5.1.47). Catalysed by cysteine synthase: cysK (LJT99_01015).
O-Phospho-L-serine <=> 3-Phosphonooxypyruvate. O-Phospho-L-serine + 2-Oxoglutarate <=> 3-Phosphonooxypyruvate + L-Glutamate (R04173, EC 2.6.1.52). Catalysed by phosphoserine aminotransferase: serC (LJT99_08935).
O-Phospho-L-serine => L-Cysteine. O-Phospho-L-serine + Hydrogen sulfide <=> L-Cysteine + Orthophosphate (R07274, EC 2.5.1.47). Catalysed by cysteine synthase: cysK.

## Modules complete in this genome
Cysteine biosynthesis, serine => cysteine (M00021)
